CDH3
Organism: Pan troglodytes

Ligands in cell-cell communication lists:
- CDH3: listed by ConnectomeDB2025; inferred from the human pair; PMID 28045038